RNA processing > pre-mRNA splicing > U2-type-intron-specific major spliceosome > U4/U6 U5 small nuclear ribonucleoprotein particle (snRNP) > protein factor (PRPF3)
Brachypodium distachyon, MapMan bin assignment (PLAZA 5.0)

Identifier: 16.2.1.5.3
Parent bin: RNA processing > pre-mRNA splicing > U2-type-intron-specific major spliceosome > U4/U6 U5 small nuclear ribonucleoprotein particle (snRNP)

Genes assigned to this bin (1):
- LOC100834120 (protein RDM16)
